Fatty acid biosynthesis in Pseudozobellia thermophila

Class: Lipid metabolism. Proteins placed by automatic annotation (unreviewed entries).

Member: beta-ketoacyl-[acyl-carrier-protein] synthase III (EC 2.3.1.180). Genes: fabH (SAMN04488513_101333, A0A1M6B9A4), fabH (SAMN04488513_11087, A0A1M6MPN7)
  malonyl-[ACP] + acetyl-CoA + H(+) = 3-oxobutanoyl-[ACP] + CO2 + CoA [RHEA:12080]
Member: 3-oxoacyl-[acyl-carrier-protein] reductase (EC 1.1.1.100). Genes: SAMN04488513_102203 (A0A1M6EW84)
  a (3R)-hydroxyacyl-[ACP] + NADP(+) = a 3-oxoacyl-[ACP] + NADPH + H(+) [RHEA:17397]
Member: beta-ketoacyl-[acyl-carrier-protein] synthase I (EC 2.3.1.41); beta-ketoacyl-[acyl-carrier-protein] synthase II (EC 2.3.1.179). Genes: SAMN04488513_101322 (A0A1M6B911)
  a fatty acyl-[ACP] + malonyl-[ACP] + H(+) = a 3-oxoacyl-[ACP] + holo-[ACP] + CO2 [RHEA:22836]
  (9Z)-hexadecenoyl-[ACP] + malonyl-[ACP] + H(+) = 3-oxo-(11Z)-octadecenoyl-[ACP] + holo-[ACP] + CO2 [RHEA:55040]
Other members. Genes: acpP (SAMN04488513_101321, A0A1M6B8E8), SAMN04488513_101332 (A0A1M6B972), acpP (SAMN04488513_101810, A0A1M6CM27)
